Carotenoid biosynthesis

Organism: Camelina sativa
Source: Plant Reactome R-CST-1119449; GO: carotenoid biosynthetic process (GO:0016117)

Inferred computationally, by protein orthology, from the curated rice pathway; names of forms and residue numbers follow that pathway's proteins.

Part of: Secondary metabolism

Steps, following the curated links (steps without a link are placed after those that make their inputs):

Reaction 1: Carotene 7,8-desaturase
Reaction: O2 + hydrogen donor + neurosporene -> hydrogen acceptor + trans-lycopene + H2O
Location: plastid stroma
Catalysed by: Homologues of zeta-carotene desaturase (LOC_OS07G10490.1), 9,9'-di-cis-zeta-carotene desaturase activity (EC 1.3.5.6)
Where:
  trans-lycopene = lycopene
  Homologues of zeta-carotene desaturase (LOC_OS07G10490.1) = any of LOC104764122, LOC104705395, ZDS
Followed by: step 2

Reaction 2: trans-lycopene->gamma-carotene
Reaction: trans-lycopene -> gamma-carotene
Location: plastid stroma
Catalysed by: Homologues of lycopene beta cyclase (LOC_OS02G09750.1)
Where:
  Homologues of lycopene beta cyclase (LOC_OS02G09750.1) = any of LOC104745202, LOC104760303, LYC
Followed by: step 3

Reaction 3: gamma-carotene->beta-carotene
Reaction: gamma-carotene -> beta-carotene
Location: plastid stroma
Catalysed by: Homologues of lycopene beta cyclase (LOC_OS02G09750.1)

Reaction 4: zeaxanthin+NAD(P)H+H++O2->antheraxanthin+NAD(P)++H2O
Reaction: zeaxanthin + NAD(P)H + O2 + H+ -> antheraxanthin + NAD(P)+ + H2O
Location: plastid stroma
Where:
  NAD(P)H = any of NADH, NADPH
  NAD(P)+ = any of NAD+, NADP+
Followed by: step 5

Reaction 5: antheraxanthin+NAD(P)H+H++O2->violaxanthin+NAD(P)++H2O
Reaction: antheraxanthin + NAD(P)H + O2 + H+ -> violaxanthin + NAD(P)+ + H2O
Location: plastid stroma
Catalysed by: Homologues of zeaxanthin epoxidase (LOC_OS04G37619.1), zeaxanthin epoxidase activity (EC 1.14.15.21)
Where:
  violaxanthin = all-trans-violaxanthin
  Homologues of zeaxanthin epoxidase (LOC_OS04G37619.1) = any of Csa02g075650, Csa18g040510, Csa11g103900
Followed by: step 6

Reaction 6: violaxanthin+L-ascorbate->antheraxanthin+L-dehydro-ascorbate+H2O
Reaction: violaxanthin + L-ascorbate -> antheraxanthin + L-dehydro-ascorbate + H2O
Location: plastid stroma
Catalysed by: Homologues of violaxanthin de-epoxidase (LOC_OS01G51860.1) [cytosol], violaxanthin de-epoxidase activity (EC 1.23.5.1)
Where:
  Homologues of violaxanthin de-epoxidase (LOC_OS01G51860.1) = any of LOC104751838, LOC104713633, LOC104702730
Followed by: step 5

Reaction 7: Geranylgeranyl-diphosphate geranylgeranyltransferase
Reaction: 2 geranylgeranyl diphosphate -> prephytoene diphosphate + PPi
Location: plastid stroma
Catalysed by: Homologues of phytoene synthase (LOC_OS06G51290.1), 15-cis-phytoene synthase activity
Where:
  geranylgeranyl diphosphate = 2-trans,6-trans,10-trans-geranylgeranyl diphosphate
  prephytoene diphosphate = (1R,2R,3R)-prephytoene diphosphate
  Homologues of phytoene synthase (LOC_OS06G51290.1) = any of LOC104735757, Csa20g025290, LOC104706011
Followed by: step 8

Reaction 8: prephytoene diphosphate->phytoene+diphosphate
Reaction: prephytoene diphosphate -> phytoene + PPi
Location: plastid stroma
Catalysed by: Homologues of phytoene synthase (LOC_OS06G51290.1), 15-cis-phytoene synthase activity
Where:
  phytoene = all-trans-phytoene

Reaction 9: delta-carotene->alpha-carotene
Reaction: delta-carotene -> alpha-carotene
Location: plastid stroma
Catalysed by: Homologues of lycopene beta cyclase (LOC_OS02G09750.1)

Reaction 10: zeinoxanthin+NADPH+O2->lutein+NADP++H2O
Reaction: zeinoxanthin + O2 + NADPH -> lutein + H2O + NADP+
Location: plastid stroma
Catalysed by: Homologues of epsilon hydroxylase (LOC_OS10G39930.1)
Where:
  Homologues of epsilon hydroxylase (LOC_OS10G39930.1) = any of LOC104711869, LOC104781166, LOC104791576

Genes (18): Csa02g075650, Csa11g103900, Csa18g040510, Csa20g025290, LOC104702730, LOC104705395, LOC104706011, LOC104711869, LOC104713633, LOC104735757, LOC104745202, LOC104751838, LOC104760303, LOC104764122, LOC104781166, LOC104791576, LYC, ZDS